# Peptidoglycan biosynthesis - Paenilisteria weihenstephanensis
KEGG pathway lwi00550
Organism: Paenilisteria weihenstephanensis (Prokaryotes > Bacteria > Bacilli > Paenilisteria)
The steps and any description are KEGG's general ones. This genome's genes are matched to them by orthology.
Class: Metabolism > Glycan biosynthesis and metabolism

Peptidoglycan is a macromolecule made of long aminosugar strands cross-linked by short peptides. It forms the cell wall in bacteria surrounding the cytoplasmic membrane. The glycan strands are typically comprised of repeating N-acetylglucosamine (GlcNAc) and N-acetylmuramic acid (MurNAc) disaccharides. Each MurNAc is linked to a peptide of three to five amino acid residues. Disaccharide subunits are first assembled on the cytoplasmic side of the bacterial membrane on a polyisoprenoid anchor (lipid I and II). Polymerization of disaccharide subunits by transglycosylases and cross-linking of glycan strands by transpeptidases occur on the other side of the membrane. Bacterial cell wall biosynthesis inhibitors form a major class of antibiotics.

Reactions:
* UDP-N-acetyl-alpha-D-glucosamine => UDP-N-acetyl-3-(1-carboxyvinyl)-D-glucosamine. Phosphoenolpyruvate + UDP-N-acetyl-alpha-D-glucosamine <=> UDP-N-acetyl-3-(1-carboxyvinyl)-D-glucosamine + Orthophosphate (R00660, EC 2.5.1.7). Catalysed by UDP-N-acetylglucosamine 1-carboxyvinyltransferase: UE46_02365, UE46_02505.
* UDP-N-acetyl-3-(1-carboxyvinyl)-D-glucosamine => UDP-N-acetylmuramate. UDP-N-acetylmuramate + NAD+ <=> UDP-N-acetyl-3-(1-carboxyvinyl)-D-glucosamine + NADH + H+ (R03191, EC 1.3.1.98). Catalysed by UDP-N-acetylmuramate dehydrogenase: murB (UE46_08240).
* UDP-N-acetylmuramate => UDP-N-acetylmuramoyl-L-alanine. ATP + UDP-N-acetylmuramate + L-Alanine <=> ADP + Orthophosphate + UDP-N-acetylmuramoyl-L-alanine (R03193, EC 6.3.2.8). Catalysed by UDP-N-acetylmuramate--alanine ligase: UE46_10000.
* UDP-N-acetylmuramoyl-L-alanine => UDP-N-acetylmuramoyl-L-alanyl-D-glutamate. ATP + UDP-N-acetylmuramoyl-L-alanine + D-Glutamate <=> ADP + Orthophosphate + UDP-N-acetylmuramoyl-L-alanyl-D-glutamate (R02783, EC 6.3.2.9). Catalysed by UDP-N-acetylmuramoylalanine--D-glutamate ligase: murD (UE46_06480).
* UDP-N-acetylmuramoyl-L-alanyl-gamma-D-glutamyl-L-lysine + D-Alanyl-D-alanine => UDPMurNAc(oyl-L-Ala-D-gamma-Glu-L-Lys-D-Ala-D-Ala). ATP + UDP-N-acetylmuramoyl-L-alanyl-gamma-D-glutamyl-L-lysine + D-Alanyl-D-alanine <=> ADP + Orthophosphate + UDPMurNAc(oyl-L-Ala-D-gamma-Glu-L-Lys-D-Ala-D-Ala) (R04573, EC 6.3.2.10). Catalysed by UDP-N-acetylmuramoyl-tripeptide--D-alanyl-D-alanine ligase: UE46_04840.
* UDPMurNAc(oyl-L-Ala-D-gamma-Glu-L-Lys-D-Ala-D-Ala) + di-trans,poly-cis-Undecaprenyl phosphate => MurAc(oyl-L-Ala-D-gamma-Glu-L-Lys-D-Ala-D-Ala)-diphospho-undecaprenol. UDPMurNAc(oyl-L-Ala-D-gamma-Glu-L-Lys-D-Ala-D-Ala) + di-trans,poly-cis-Undecaprenyl phosphate <=> UMP + MurAc(oyl-L-Ala-D-gamma-Glu-L-Lys-D-Ala-D-Ala)-diphospho-undecaprenol (R05629, EC 2.7.8.13). Catalysed by phospho-N-acetylmuramoyl-pentapeptide-transferase: UE46_06475.
* MurAc(oyl-L-Ala-D-gamma-Glu-L-Lys-D-Ala-D-Ala)-diphospho-undecaprenol => Undecaprenyl-diphospho-N-acetylmuramoyl-(N-acetylglucosamine)-L-alanyl-gamma-D-glutamyl-L-lysyl-D-alanyl-D-alanine. MurAc(oyl-L-Ala-D-gamma-Glu-L-Lys-D-Ala-D-Ala)-diphospho-undecaprenol + UDP-N-acetyl-alpha-D-glucosamine <=> Undecaprenyl-diphospho-N-acetylmuramoyl-(N-acetylglucosamine)-L-alanyl-gamma-D-glutamyl-L-lysyl-D-alanyl-D-alanine + UDP (R05662, EC 2.4.1.227). Catalysed by UDP-N-acetylglucosamine--N-acetylmuramyl-(pentapeptide) pyrophosphoryl-undecaprenol N-acetylglucosamine transferase: UE46_06485.
* UDP-N-acetylmuramoyl-L-alanyl-D-glutamate => UDP-N-acetylmuramoyl-L-alanyl-gamma-D-glutamyl-meso-2,6-diaminopimelate. ATP + UDP-N-acetylmuramoyl-L-alanyl-D-glutamate + meso-2,6-Diaminoheptanedioate <=> ADP + Orthophosphate + UDP-N-acetylmuramoyl-L-alanyl-gamma-D-glutamyl-meso-2,6-diaminopimelate (R02788, EC 6.3.2.13). Catalysed by UDP-N-acetylmuramoyl-L-alanyl-D-glutamate--2,6-diaminopimelate ligase: UE46_06470.
* UDP-N-acetylmuramoyl-L-alanyl-gamma-D-glutamyl-meso-2,6-diaminopimelate + D-Alanyl-D-alanine => UDP-N-acetylmuramoyl-L-alanyl-D-glutamyl-6-carboxy-L-lysyl-D-alanyl-D-alanine. ATP + UDP-N-acetylmuramoyl-L-alanyl-gamma-D-glutamyl-meso-2,6-diaminopimelate + D-Alanyl-D-alanine <=> ADP + Orthophosphate + UDP-N-acetylmuramoyl-L-alanyl-D-glutamyl-6-carboxy-L-lysyl-D-alanyl-D-alanine (R04617, EC 6.3.2.10). Catalysed by UDP-N-acetylmuramoyl-tripeptide--D-alanyl-D-alanine ligase: UE46_04840.
* UDP-N-acetylmuramoyl-L-alanyl-D-glutamyl-6-carboxy-L-lysyl-D-alanyl-D-alanine + di-trans,poly-cis-Undecaprenyl phosphate => Undecaprenyl-diphospho-N-acetylmuramoyl-L-alanyl-D-glutamyl-meso-2,6-diaminopimeloyl-D-alanyl-D-alanine. UDP-N-acetylmuramoyl-L-alanyl-D-glutamyl-6-carboxy-L-lysyl-D-alanyl-D-alanine + di-trans,poly-cis-Undecaprenyl phosphate <=> UMP + Undecaprenyl-diphospho-N-acetylmuramoyl-L-alanyl-D-glutamyl-meso-2,6-diaminopimeloyl-D-alanyl-D-alanine (R05630, EC 2.7.8.13). Catalysed by phospho-N-acetylmuramoyl-pentapeptide-transferase: UE46_06475.
* Undecaprenyl-diphospho-N-acetylmuramoyl-L-alanyl-D-glutamyl-meso-2,6-diaminopimeloyl-D-alanyl-D-alanine => Undecaprenyl-diphospho-N-acetylmuramoyl-(N-acetylglucosamine)-L-alanyl-D-glutamyl-meso-2,6-diaminopimeloyl-D-alanyl-D-alanine. Undecaprenyl-diphospho-N-acetylmuramoyl-L-alanyl-D-glutamyl-meso-2,6-diaminopimeloyl-D-alanyl-D-alanine + UDP-N-acetyl-alpha-D-glucosamine <=> Undecaprenyl-diphospho-N-acetylmuramoyl-(N-acetylglucosamine)-L-alanyl-D-glutamyl-meso-2,6-diaminopimeloyl-D-alanyl-D-alanine + UDP (R05032, EC 2.4.1.227). Catalysed by UDP-N-acetylglucosamine--N-acetylmuramyl-(pentapeptide) pyrophosphoryl-undecaprenol N-acetylglucosamine transferase: UE46_06485.
* UDP-N-acetyl-3-(1-carboxyvinyl)-D-glucosamine => UDP-N-acetylmuramate. UDP-N-acetylmuramate + NADP+ <=> UDP-N-acetyl-3-(1-carboxyvinyl)-D-glucosamine + NADPH + H+ (R03192, EC 1.3.1.98). Catalysed by UDP-N-acetylmuramate dehydrogenase: murB.
* D-Alanine <=> D-Alanyl-D-alanine. ATP + 2 D-Alanine <=> ADP + Orthophosphate + D-Alanyl-D-alanine (R01150, EC 6.3.2.4). Catalysed by D-alanine-D-alanine ligase: ddl (UE46_04835).
* di-trans,poly-cis-Undecaprenol => di-trans,poly-cis-Undecaprenyl phosphate. ATP + di-trans,poly-cis-Undecaprenol <=> ADP + di-trans,poly-cis-Undecaprenyl phosphate (R05626, EC 2.7.1.66). Catalysed by undecaprenol kinase: UE46_09080.
* trans,trans-Farnesyl diphosphate => di-trans,poly-cis-Undecaprenyl diphosphate. trans,trans-Farnesyl diphosphate + 8 Isopentenyl diphosphate <=> di-trans,poly-cis-Undecaprenyl diphosphate + 8 Diphosphate (R06447, EC 2.5.1.31). Catalysed by undecaprenyl diphosphate synthase: UE46_08795.
* di-trans,poly-cis-Undecaprenyl diphosphate => di-trans,poly-cis-Undecaprenyl phosphate. di-trans,poly-cis-Undecaprenyl diphosphate + H2O <=> di-trans,poly-cis-Undecaprenyl phosphate + Orthophosphate (R05627, EC 3.6.1.27). Catalysed by undecaprenyl-diphosphatase: UE46_06535, UE46_05450.

Other genes on the map:
* UE46_07045: penicillin-binding protein [K05366; EC 2.4.99.28, 3.4.16.4]
* UE46_13275: penicillin-binding protein [K12555; EC 2.4.99.28, 3.4.16.4]
* UE46_06465: penicillin-binding protein [K08724]
* UE46_08920: penicillin-binding protein [K21465]
* UE46_00410: D-alanyl-D-alanine carboxypeptidase [K07258; EC 3.4.16.4]
* UE46_07215: D-alanyl-D-alanine carboxypeptidase [K07260; EC 3.4.17.14]
